ecModel_batch (Yeast-Species-GEMs, ec_Tetrapisispora_phaffii_GEM): genome-scale metabolic model of Tetrapisispora phaffii
ecModel_batch of _Tetrapisispora_blattae_GEM

The model has 6203 reactions, 3008 metabolites and 958 genes. Metabolites by compartment: cytoplasm 1102, mitochondrion 327, endoplasmic reticulum membrane 259, extracellular 252, lipid particle 170, mitochondrial membrane 145, endoplasmic reticulum 137, peroxisome 126, cell envelope 121, Golgi membrane 87, nucleus 86, vacuolar membrane 78, Golgi 61, vacuole 57.

Subsystems (reactions, genes):
- Reactions with no subsystem: 3287, 553
- Glycerophospholipid metabolism: 810, 39
- Biosynthesis of secondary metabolites: 780, 260
- Exchange and demand reactions: 487, 0
- Glycerolipid metabolism: 475, 29
- Biosynthesis of antibiotics: 382, 201
- Phosphatidylinositol signaling system: 222, 20
- Inositol phosphate metabolism: 193, 20
- Biosynthesis of amino acids: 189, 101
- Carbon metabolism: 159, 91
- Fatty acid metabolism: 137, 22
- Steroid biosynthesis: 132, 24
- Fatty acid degradation: 117, 18
- Peroxisome: 116, 20
- Purine metabolism: 106, 48
- Gluconeogenesis: 96, 53
- Glycolysis: 96, 53
- 2-Oxocarboxylic acid metabolism: 87, 34
- Terpenoid backbone biosynthesis: 84, 14
- Biosynthesis of unsaturated fatty acids: 83, 9
- Sphingolipid metabolism: 82, 16
- Pyrimidine metabolism: 76, 28
- Cysteine and methionine metabolism: 62, 32
- Fatty acid biosynthesis: 60, 13
- Pyruvate metabolism: 59, 43
- Glycine, serine and threonine metabolism: 59, 35
- Valine, leucine and isoleucine degradation: 58, 18
- Citrate cycle (TCA cycle): 52, 33
- Glyoxylate and dicarboxylate metabolism: 45, 26
- Fatty acid elongation: 45, 6
- Alanine, aspartate and glutamate metabolism: 41, 23
- Phenylalanine, tyrosine and tryptophan biosynthesis: 40, 16
- One carbon pool by folate: 40, 20
- Glutathione metabolism: 40, 25
- Amino sugar and nucleotide sugar metabolism: 39, 23
- Tyrosine metabolism: 38, 14
- Arginine and proline metabolism: 38, 17
- Starch and sucrose metabolism: 36, 36
- Aminoacyl-tRNA biosynthesis: 36, 37
- Autophagy - yeast: 36, 13
- Valine, leucine and isoleucine biosynthesis: 34, 12
- Nicotinate and nicotinamide metabolism: 34, 21
- Arginine biosynthesis: 34, 15
- Pantothenate and CoA biosynthesis: 33, 18
- Pentose phosphate pathway: 31, 21
- MAPK signaling pathway - yeast: 31, 10
- Fructose and mannose metabolism: 30, 18
- Propanoate metabolism: 28, 21
- Phenylalanine metabolism: 24, 9
- Galactose metabolism: 24, 17
- Endocytosis: 24, 2
- Tryptophan metabolism: 21, 14
- Oxidative phosphorylation: 21, 27
- Lysine biosynthesis: 20, 13
- Lysine degradation: 19, 13
- Phosphonate and phosphinate metabolism: 18, 4
- Phagosome: 18, 17
- Sulfur metabolism: 17, 17
- Thiamine metabolism: 16, 12
- Mitophagy - yeast: 16, 1
- AGE-RAGE signaling pathway in diabetic complications: 16, 1
- Butanoate metabolism: 15, 6
- Pentose and glucuronate interconversions: 15, 9
- Glycosylphosphatidylinositol (GPI)-anchor biosynthesis: 14, 8
- Folate biosynthesis: 13, 8
- Selenocompound metabolism: 13, 14
- beta-Alanine metabolism: 13, 8
- Riboflavin metabolism: 12, 11
- Histidine metabolism: 12, 6
- Porphyrin and chlorophyll metabolism: 11, 11
- Biotin metabolism: 10, 6
- ABC transporters: 10, 2
- Vitamin B6 metabolism: 9, 4
- Ubiquinone and other terpenoid-quinone biosynthesis: 8, 9
- Longevity regulating pathway - multiple species: 8, 8
- Autophagy - other: 8, 2
- C5-Branched dibasic acid metabolism: 7, 3
- Synthesis and degradation of ketone bodies: 6, 2
- Meiosis - yeast: 5, 21
- RNA degradation: 4, 6
- Nitrogen metabolism: 4, 5
- Monobactam biosynthesis: 3, 3
- N-Glycan biosynthesis: 3, 3
- Sesquiterpenoid and triterpenoid biosynthesis: 3, 2
- Sulfur relay system: 3, 3
- Various types of N-glycan biosynthesis: 2, 8
- Other types of O-glycan biosynthesis: 2, 12
- Taurine and hypotaurine metabolism: 2, 2
- Carbapenem biosynthesis: 2, 2
- Cell cycle - yeast: 1, 3
- Mannose type O-glycan biosynthesis: 1, 5

Biomass reaction biomass pseudoreaction: 79.1968 ATP + 79.1968 H2O + lipid + protein + carbohydrate + RNA + DNA + cofactor + ion => 79.1968 ADP + biomass + 79.1968 H+ + 79.1968 phosphate